One subsystem of EMBL GEMs Corynebacterium massiliense DSM 45435, a genome-scale metabolic model of Corynebacterium massiliense DSM 45435: 21 reactions and 23 genes.
The model file names no subsystems; reactions are grouped by the subsystem or pathway that their identifiers have in BiGG, VMH, KEGG or MetaCyc, so a group may be only a fragment of its pathway.

- D-Glycerate 2-phosphate <-> H2O + Phosphoenolpyruvate in the cytosol. Enolase (EC 4.2.1.11), encoded by WP_022862791.1.
- ADP + H+ + Phosphoenolpyruvate -> ATP + Pyruvate in the cytosol. Pyruvate kinase (EC 2.7.1.40), encoded by WP_027018500.1.
- CoA + NAD+ + Pyruvate -> Acetyl-CoA + CO2 + NADH in the cytosol. Pyruvate dehydrogenase (EC 2.3.1.12), encoded by WP_022862354.1 and WP_022862387.1 and WP_022863573.1.
- D-Fructose 1,6-bisphosphate <-> Dihydroxyacetone phosphate + Glyceraldehyde 3-phosphate in the cytosol. Fructose-bisphosphate aldolase (EC 4.1.2.13), encoded by WP_022862986.1.
- Dihydroxyacetone phosphate <-> Glyceraldehyde 3-phosphate in the cytosol. Triose-phosphate isomerase (EC 5.3.1.1), encoded by WP_022862036.1.
- D-Fructose 6-phosphate <-> Dihydroxyacetone + Glyceraldehyde 3-phosphate in the cytosol. Fructose 6-phosphate aldolase (EC 4.1.2), no gene assigned.
- Glyceraldehyde 3-phosphate + NAD+ + Phosphate <-> 3-Phospho-D-glyceroyl phosphate + H+ + NADH in the cytosol. Glyceraldehyde-3-phosphate dehydrogenase (EC 1.2.1.59), encoded by WP_022862040.1 or WP_022862810.1.
- 3-Phospho-D-glyceroyl phosphate + H+ + NADPH -> Glyceraldehyde 3-phosphate + NADP+ + Phosphate in the cytosol. Glyceraldehyde-3-phosphate dehydrogenase (NAD(P)+) (phosphorylating) (EC 1.2.1.59), encoded by WP_022862040.1.
- 3-Phospho-D-glycerate + ATP <-> 3-Phospho-D-glyceroyl phosphate + ADP in the cytosol. Phosphoglycerate kinase (EC 2.7.2.3), encoded by WP_027018460.1.
- D-Fructose 1,6-bisphosphate + H2O -> D-Fructose 6-phosphate + Phosphate in the cytosol. Fructose-bisphosphatase (EC 3.1.3.11), encoded by WP_022862766.1 or WP_022863646.1.
- D-Glucose 6-phosphate <-> D-Fructose 6-phosphate in the cytosol. Glucose-6-phosphate isomerase (EC 5.3.1.9), encoded by WP_022862881.1.
- NAD+ + Dihydrolipolprotein -> H+ + NADH + Lipoylprotein in the cytosol. Glycine-cleavage complex (EC 1.8.1.4), no gene assigned.
- GTP + Oxaloacetate -> CO2 + GDP + Phosphoenolpyruvate in the cytosol. PEPCK re (EC 4.1.1.32), encoded by WP_022863527.1.
- D-Glycerate 2-phosphate <-> 3-Phospho-D-glycerate in the cytosol. Phosphoglycerate mutase (EC 5.4.2.12), encoded by WP_022862149.1 or WP_022862376.1 or WP_022863589.1.
- D-Glucose 6-phosphate + H2O -> D-Glucose + Phosphate in the cytosol. Glucose-6-phosphate phosphatase (EC 3.1.3.9), encoded by WP_022863496.1 or WP_033399532.1.
- ATP + D-Glucose -> ADP + D-Glucose 6-phosphate + H+ in the cytosol. Hexokinase (D-glucose:ATP) (EC 2.7.1.2), encoded by WP_022862337.1.
- Glycogen -> Branching glycogen in the cytosol. 1,4-alpha-glucan branching enzyme (glycogen -> bglycogen) (EC 2.4.1.18), encoded by WP_022862457.1.
- Branching glycogen + Phosphate -> D-Glucose 1-phosphate in the cytosol. Glycogen phosphorylase (EC 2.4.1.1), encoded by WP_022862276.1.
- ATP + D-Glucose 1-phosphate + H+ -> ADPglucose + Diphosphate in the cytosol. Glucose-1-phosphate adenylyltransferase (EC 2.7.7.27), encoded by WP_022862530.1.
- ADPglucose -> ADP + Glycogen + H+ in the cytosol. Glycogen synthase (ADPGlc) (EC 2.4.1.21), no gene assigned.
- Glycogen + Phosphate -> D-Glucose 1-phosphate in the cytosol. Glycogen phosphorylase, encoded by WP_022862276.1 or WP_022862457.1.

Subsystem: Glycolysis / Gluconeogenesis